Organism: Campylobacter hominis ATCC BAA-381. Proteins placed by automatic annotation (unreviewed entries).

Sub-pathway: menaquinol from 1,4-dihydroxy-2-naphthoate
Step 2 of 2: demethylmenaquinone methyltransferase (EC 2.1.1.163). Genes: menG (CHAB381_1294, A7I2V4)
  a 2-demethylmenaquinol + S-adenosyl-L-methionine = a menaquinol + S-adenosyl-L-homocysteine + H(+) [RHEA:42640]

Not placed at a step:
Member: aminodeoxyfutalosine synthase (EC 2.5.1.120). Genes: mqnE (CHAB381_0832, A7I1K5)
  3-[(1-carboxyvinyl)-oxy]benzoate + S-adenosyl-L-methionine + H2O = 6-amino-6-deoxyfutalosine + hydrogencarbonate + L-methionine + H(+) [RHEA:33075]
Member: cyclic dehypoxanthinyl futalosine synthase (EC 1.21.98.1). Genes: mqnC (CHAB381_1029, A7I247)
  dehypoxanthine futalosine + S-adenosyl-L-methionine = cyclic dehypoxanthinylfutalosinate + 5'-deoxyadenosine + L-methionine + H(+) [RHEA:33083]
Member: 5,8-dihydroxy-2-naphthoate synthase (EC 4.1.99.29). Genes: mqnD (CHAB381_0340, A7I0A1)
  cyclic dehypoxanthinylfutalosinate = 1,4-dihydroxy-6-naphthoate + dihydroxyacetone [RHEA:33087]
Member: chorismate dehydratase (EC 4.2.1.151). Genes: mqnA (CHAB381_0346, A7I0A7)
  chorismate = 3-[(1-carboxyvinyl)-oxy]benzoate + H2O [RHEA:40051]

Pathway: menaquinone biosynthesis (quinol/quinone metabolism) in Campylobacter hominis ATCC BAA-381.
